# Lipid metabolism > glycerolipid metabolism > glycerolipid degradation > triacylglycerol lipase activities > diacyl-/triacylglycerol lipase activities > lipase (ATGL)

Organism: Oryza sativa Japonica Group
Source: MapMan bin assignment (MapMan store resource 541)

Genes assigned to this bin (1):
- LOC4350695 (uncharacterized LOC4350695)

Identifier: 5.2.10.1.2.4
Parent bin: Lipid metabolism > glycerolipid metabolism > glycerolipid degradation > triacylglycerol lipase activities > diacyl-/triacylglycerol lipase activities
